Organism: Manihot esculenta
Source: MapMan bin assignment (MapMan store resource 540)

Genes assigned to this bin (2):
- LOC110613772 (60S ribosomal protein L28-2)
- LOC110627179 (60S ribosomal protein L28-2)

MapMan bin: Protein biosynthesis > ribosome biogenesis > large ribosomal subunit (LSU) > LSU proteome > component eL28
Identifier: 17.1.2.1.29
Parent bin: Protein biosynthesis > ribosome biogenesis > large ribosomal subunit (LSU) > LSU proteome
